One subsystem of Gut microbiome atlas model msp_0314, a genome-scale metabolic model of unclassified Christensenellaceae-Catabacteriaceae (metagenomic species pangenome msp_0314): 12 reactions.
The model file names no subsystems; reactions are grouped by the subsystem or pathway that their identifiers have in BiGG, VMH, KEGG or MetaCyc, so a group may be only a fragment of its pathway.

1. ATP:glycerone phosphotransferase, EC 2.7.1.29
   ATP + Glycerone => ADP + Glycerone-phosphate  (cytosol)

2. Glycerol:NAD+ oxidoreductase, EC 1.1.1.1, 1.1.1.2, 1.1.1.21, 1.1.1.72
   NADH + H+ + D-Glyceraldehyde => NAD + Glycerol  (cytosol)

3. ATP:glycerol 3-phosphotransferase, EC 2.7.1.30
   ATP + Glycerol => ADP + Glycerol-3-phosphate  (cytosol)

4. acyl-CoA:sn-glycerol-3-phosphate 1-O-acyltransferase, EC 2.3.1.15
   Glycerol-3-phosphate + Acyl-CoA => CoA + 1-Acyl-sn-glycerol 3-phosphate  (cytosol)

5. Glycerol:NADP+ oxidoreductase, EC 1.1.1.1, 1.1.1.2, 1.1.1.21, 1.1.1.72
   NADPH + H+ + D-Glyceraldehyde => NADP + Glycerol  (cytosol)

6. D-Glyceraldehyde:NAD+ oxidoreductase, EC 1.2.1.3
   H2O + NAD + D-Glyceraldehyde => NADH + 2 H+ + Glycerate  (cytosol)

7. Phosphatidylglycerol:membrane-derived-oligosaccharide-D-glucose, EC 2.7.8.20
   Phosphatidylglycerol + Diglucosyl-diacylglycerol <=> 1,2-Diacyl-sn-glycerol + Glycerophosphoglycoglycerolipid  (cytosol)

8. ATP:1,2-diacylglycerol 3-phosphotransferase, EC 2.7.1.107
   ATP + 1,2-Diacyl-sn-glycerol => ADP + 1,2-diacyl-sn-glycerol 3-phosphate  (cytosol)

9. 1,2-Diacyl-sn-glycerol acylhydrolase, EC 3.1.1.3, 3.1.1.79
   H2O + 1,2-Diacyl-sn-glycerol => Carboxylic acid + H+ + Glyceride  (cytosol)

10. Glycerol-ester acylhydrolase, EC 3.1.1.23, 3.1.1.79
   H2O + Glyceride => Carboxylic acid + H+ + Glycerol  (cytosol)

11. UDPglucose:1,2-diacylglycerol 3-D-glucosyltransferase, EC 2.4.1.157
   UDP-glucose + 1,2-Diacyl-sn-glycerol <=> UDP + Glcbeta1->3acyl2Gro  (cytosol)

12. Digalactosyl-diacylglycerol galactohydrolase, EC 3.2.1.22
   H2O + DGDG => Galactose + MGDG  (cytosol)

Subsystem: Glycerolipid metabolism